Phosphatidylethanolamine biosynthesis in Amycolatopsis coloradensis

Class: Phospholipid metabolism. Proteins placed by automatic annotation (unreviewed entries).

Sub-pathway: phosphatidylethanolamine from CDP-diacylglycerol
Step 2 of 2: phosphatidylserine decarboxylase (EC 4.1.1.65). Genes: psd (BS329_10190, A0A1R0KW62)
  a 1,2-diacyl-sn-glycero-3-phospho-L-serine + H(+) = a 1,2-diacyl-sn-glycero-3-phosphoethanolamine + CO2 [RHEA:20828]
